(R)-mevalonate biosynthesis in Methanobrevibacter ruminantium M1

Class: Metabolic intermediate biosynthesis. Proteins placed by automatic annotation (unreviewed entries).

Sub-pathway: (R)-mevalonate from acetyl-CoA
Step 3 of 3: hydroxymethylglutaryl-CoA reductase (NADPH) (EC 1.1.1.34). Genes: hmgA (mru_1092, D3E332)
  (R)-mevalonate + 2 NADP(+) + CoA = (3S)-3-hydroxy-3-methylglutaryl-CoA + 2 NADPH + 2 H(+) [RHEA:15989]
